Coenzyme metabolism > phylloquinone biosynthesis > 2-succinylbenzoate:CoA ligase (MenE)
Aquilegia oxysepala, MapMan bin assignment (PLAZA 5.0)

Identifier: 7.14.4
Parent bin: Coenzyme metabolism > phylloquinone biosynthesis

Genes assigned to this bin (1):
- Aqoxy1G00111
